LPS core biosynthesis in Vibrio galatheae

Class: Bacterial outer membrane biogenesis. Proteins placed by automatic annotation (unreviewed entries).

Member: D-glycero-beta-D-manno-heptose-7-phosphate kinase (EC 2.7.1.167); D-glycero-beta-D-manno-heptose 1-phosphate adenylyltransferase (EC 2.7.7.70). Genes: hldE (TW81_13775, A0A0F4NGB5)
  D-glycero-beta-D-manno-heptose 7-phosphate + ATP = D-glycero-beta-D-manno-heptose 1,7-bisphosphate + ADP + H(+) [RHEA:27473]
  D-glycero-beta-D-manno-heptose 1-phosphate + ATP + H(+) = ADP-D-glycero-beta-D-manno-heptose + diphosphate [RHEA:27465]
Member: lipid IVA 3-deoxy-D-manno-octulosonic acid transferase (EC 2.4.99.12). Genes: TW81_04885 (A0A0F4NMR1)
  lipid IVA (E. coli) + CMP-3-deoxy-beta-D-manno-octulosonate = alpha-Kdo-(2->6)-lipid IVA (E. coli) + CMP + H(+) [RHEA:28066]
Member: 3-deoxy-D-manno-octulosonic acid kinase (EC 2.7.1.166). Genes: kdkA (TW81_04860, A0A0F4NMQ4)
  an alpha-Kdo-(2->6)-lipid IVA + ATP = a 4-O-phospho-alpha-Kdo-(2->6)-lipid IVA + ADP + H(+) [RHEA:74271]
